# Carbon fixation in photosynthetic organisms - Ferrigenium straubiae
KEGG pathway fst00710
Organism: Ferrigenium straubiae (Prokaryotes > Bacteria > Betaproteobacteria > Ferrigenium)
The steps and any description are KEGG's general ones. This genome's genes are matched to them by orthology.
Only part of this genome's gene assignments is listed here.
Class: Metabolism > Energy metabolism

Reactions
- 3-Phospho-D-glyceroyl phosphate => D-Glyceraldehyde 3-phosphate. D-Glyceraldehyde 3-phosphate + Orthophosphate + NAD+ <=> 3-Phospho-D-glyceroyl phosphate + NADH + H+ (R01061, EC 1.2.1.12). Catalysed by glyceraldehyde 3-phosphate dehydrogenase (phosphorylating): gap (ACRRNM_09380).
